L-phenylalanine biosynthesis in Amycolatopsis camponoti

Class: Amino-acid biosynthesis. Proteins placed by automatic annotation (unreviewed entries).

Sub-pathway: phenylpyruvate from prephenate
Step 1 of 1: prephenate dehydratase (EC 4.2.1.51). Genes: AA23TX_08567 (A0A6I8M7B8)
  prephenate + H(+) = 3-phenylpyruvate + CO2 + H2O [RHEA:21648]
